One subsystem of Path2Models BMID000000142399, a genome-scale metabolic model of Azospirillum brasilense Sp245: 12 reactions and 10 genes.
The model assigns no subsystems; reactions are grouped by the KEGG pathway of their KEGG reaction, so a group may be only a fragment of its pathway. Arrows are two-way because the pipeline did not curate directions.

1. UDP-N-acetylmuramoyl-L-alanyl-D-glutamyl-meso-2,6-diaminoheptanedioate:D-alanyl-D-alanine ligase(ADP-forming), EC 6.3.2.10, 6.3.2.15
   H(+) + UDP-N-acetylmuramoyl-L-alanyl-D-glutamyl-6-carboxy-L-lysyl-D-alanyl-D-alanine + ADP + phosphate <=> UDP-N-acetylmuramoyl-L-alanyl-D-gamma-glutamyl-meso-2,6-diaminoheptanedioate(4-) + ATP + D-alanyl-D-alanine  (intracellular)
   Genes: AZOBR_180095

2. D-alanine:D-alanine ligase (ADP-forming), EC 6.3.2.4
   H(+) + D-alanyl-D-alanine + ADP + phosphate <=> 2 D-alanine zwitterion + ATP  (intracellular)
   Genes: AZOBR_180105 or AZOBR_p350002

3. UDP-N-acetylmuramoyl-L-alanyl-D-glutamyl-L-lysine:alanyl-D-alanine ligase (ADP-forming), EC 6.3.2.10
   H(+) + ADP + UDP-N-acetyl-alpha-D-muramoyl-L-alanyl-gamma-D-glutamyl-L-lysyl-D-alanyl-D-alanine + phosphate <=> ATP + D-alanyl-D-alanine + UDP-N-acetylmuramoyl-L-alanyl-D-gamma-glutamyl-L-lysine(3-)  (intracellular)
   Genes: AZOBR_180095

4. UDP-N-acetylmuramoyl-L-alanyl-D-glutamate:(L)-meso-2,6-diaminoheptanedioate gamma-ligase (ADP-forming), EC 6.3.2.13
   H(+) + UDP-N-acetylmuramoyl-L-alanyl-D-gamma-glutamyl-meso-2,6-diaminoheptanedioate(4-) + ADP + phosphate <=> ATP + meso-2,6-diaminopimelic acid dizwitterion + UDP-N-acetylmuramoyl-L-alanyl-D-glutamate(4-)  (intracellular)
   Genes: AZOBR_180094

5. UDP-N-acetylmuramoyl-L-alanine:D-glutamate ligase(ADP-forming), EC 6.3.2.9
   H(+) + ADP + phosphate + UDP-N-acetylmuramoyl-L-alanyl-D-glutamate(4-) <=> UDP-N-acetylmuramoyl-L-alaninate(3-) + ATP + D-glutamate  (intracellular)
   Genes: AZOBR_180097

6. UDP-N-acetylmuramate:L-alanine ligase (ADP-forming), EC 6.3.2.8
   H(+) + UDP-N-acetylmuramoyl-L-alaninate(3-) + ADP + phosphate <=> ATP + L-alanine zwitterion + UDP-N-acetyl-alpha-D-muramate  (intracellular)
   Genes: AZOBR_180103

7. UDP-N-acetylmuramate:NADP+ oxidoreductase, EC 1.1.1.158
   H(+) + NADH(2-) + UDP-N-acetyl-3-O-(1-carboxylatovinyl)-alpha-D-glucosamine <=> UDP-N-acetyl-alpha-D-muramate + NAD(+)  (intracellular)
   Genes: AZOBR_180104

8. UDP-N-acetylmuramate:NADP+ oxidoreductase, EC 1.1.1.158
   H(+) + UDP-N-acetyl-3-O-(1-carboxylatovinyl)-alpha-D-glucosamine + NADPH <=> NADP(+) + UDP-N-acetyl-alpha-D-muramate  (intracellular)
   Genes: AZOBR_180104

9. Phosphoenolpyruvate:UDP-N-acetyl-D-glucosamine 1-carboxyvinyl-transferase, EC 2.5.1.7
   UDP-N-acetyl-alpha-D-glucosamine(2-) + phosphoenolpyruvate <=> UDP-N-acetyl-3-O-(1-carboxylatovinyl)-alpha-D-glucosamine + phosphate  (intracellular)
   Genes: AZOBR_140031

10. undecaprenyl-diphosphate phosphohydrolase, EC 3.6.1.27
   H2O + Undecaprenyl diphosphate <=> H(+) + ditrans,octacis-undecaprenyl phosphate + phosphate  (intracellular)
   Genes: AZOBR_p1110037

11. UDPMurAc(oyl-L-Ala-D-gamma-Glu-L-Lys-D-Ala-D-Ala):undecaprenyl-phosphate phospho-N-acetylmuramoyl-pentapeptide-transferase, EC 2.7.8.13
   undecaprenyldiphosphonato-N-acetylmuramoyl-L-alanyl-D-gamma-glutamyl-L-lysyl-D-alanyl-D-alanine + UMP(2-) <=> UDP-N-acetyl-alpha-D-muramoyl-L-alanyl-gamma-D-glutamyl-L-lysyl-D-alanyl-D-alanine + ditrans,octacis-undecaprenyl phosphate  (intracellular)
   Genes: AZOBR_180096

12. UDP-N-acetylmuramoyl-L-alanyl-gamma-D-glutamyl-meso-2,6-diaminopimeloyl-D-alanyl-D-alanine:undecaprenyl-phosphate phospho-N-acetylmuramoyl-pentapeptide-transferase, EC 2.7.8.13
   UDP-N-acetylmuramoyl-L-alanyl-D-glutamyl-6-carboxy-L-lysyl-D-alanyl-D-alanine + ditrans,octacis-undecaprenyl phosphate <=> N-acetylmuramoyl-L-alanyl-D-glutamyl-meso-2,6-diaminopimelyl-D-alanyl-D-alanine-diphosphoundecaprenol + UMP(2-)  (intracellular)
   Genes: AZOBR_180096

Genes: AZOBR_180095, AZOBR_180094, AZOBR_180103, AZOBR_180097, AZOBR_180105, AZOBR_p350002, AZOBR_140031, AZOBR_180104, AZOBR_p1110037, AZOBR_180096

Subsystem: Peptidoglycan biosynthesis